MapMan bin: Protein modification > phosphorylation > TKL protein kinase superfamily > RLCK-IX receptor-like protein kinase families > receptor-like protein kinase (RLCK-IXa)
Species: Lotus japonicus
Database: MapMan bin assignment (MapMan store resource 543)
Identifier: 18.4.1.39.1
Parent bin: Protein modification > phosphorylation > TKL protein kinase superfamily > RLCK-IX receptor-like protein kinase families

Genes assigned to this bin (1):
- lotjagi1g1v0634600
